# Protein degradation > peptide tagging > Related-to-Ubiquitin (RUB/NEDD8)-anchor modification (neddylation) > RUB deconjugation of neddylated cullin > COP9 signalosome complex

Organism: Ostreococcus lucimarinus
Source: MapMan bin assignment (Mercator4 X4, Ensembl Plants 39)

Protein degradation > peptide tagging > Related-to-Ubiquitin (RUB/NEDD8)-anchor modification (neddylation) > RUB deconjugation of neddylated cullin > COP9 signalosome complex > CSN1 component (1):
OSTLU_30935

Protein degradation > peptide tagging > Related-to-Ubiquitin (RUB/NEDD8)-anchor modification (neddylation) > RUB deconjugation of neddylated cullin > COP9 signalosome complex > CSN2 component (1):
- OSTLU_19323 (predicted protein)

Protein degradation > peptide tagging > Related-to-Ubiquitin (RUB/NEDD8)-anchor modification (neddylation) > RUB deconjugation of neddylated cullin > COP9 signalosome complex > CSN3 component (1):
OSTLU_29382

Protein degradation > peptide tagging > Related-to-Ubiquitin (RUB/NEDD8)-anchor modification (neddylation) > RUB deconjugation of neddylated cullin > COP9 signalosome complex > CSN4 component (1):
- OSTLU_26807 (predicted protein)

Protein degradation > peptide tagging > Related-to-Ubiquitin (RUB/NEDD8)-anchor modification (neddylation) > RUB deconjugation of neddylated cullin > COP9 signalosome complex > CSN5 component (1):
- OSTLU_4539 (hypothetical protein)

Protein degradation > peptide tagging > Related-to-Ubiquitin (RUB/NEDD8)-anchor modification (neddylation) > RUB deconjugation of neddylated cullin > COP9 signalosome complex > CSN7 component (2):
OSTLU_36770 OSTLU_27124

Identifier: 19.4.3.7.1
Parent bin: Protein degradation > peptide tagging > Related-to-Ubiquitin (RUB/NEDD8)-anchor modification (neddylation) > RUB deconjugation of neddylated cullin
Child terms with annotated genes: Protein degradation > peptide tagging > Related-to-Ubiquitin (RUB/NEDD8)-anchor modification (neddylation) > RUB deconjugation of neddylated cullin > COP9 signalosome complex > CSN1 component (1); Protein degradation > peptide tagging > Related-to-Ubiquitin (RUB/NEDD8)-anchor modification (neddylation) > RUB deconjugation of neddylated cullin > COP9 signalosome complex > CSN2 component (1); Protein degradation > peptide tagging > Related-to-Ubiquitin (RUB/NEDD8)-anchor modification (neddylation) > RUB deconjugation of neddylated cullin > COP9 signalosome complex > CSN3 component (1); Protein degradation > peptide tagging > Related-to-Ubiquitin (RUB/NEDD8)-anchor modification (neddylation) > RUB deconjugation of neddylated cullin > COP9 signalosome complex > CSN4 component (1); Protein degradation > peptide tagging > Related-to-Ubiquitin (RUB/NEDD8)-anchor modification (neddylation) > RUB deconjugation of neddylated cullin > COP9 signalosome complex > CSN5 component (1); Protein degradation > peptide tagging > Related-to-Ubiquitin (RUB/NEDD8)-anchor modification (neddylation) > RUB deconjugation of neddylated cullin > COP9 signalosome complex > CSN7 component (2)
